Metalloprotease DUBs

Organism: Caenorhabditis elegans
Source: Reactome R-CEL-5689901

Inferred computationally, by protein orthology, from the curated human pathway; names of forms and residue numbers follow that pathway's proteins.

Parent pathway: Deubiquitination

References, PMID: 23845989, 14737182, 12183637, 12183636

Steps:

Reaction 1: PSMD14 cleaves K63-linked ubiquitin
Inputs: K63polyUb
Outputs: K63-Ub
Compartment: cytosol
Enzyme or catalyst: PSMD14 (rpn-11), K63-linked deubiquitinase activity
Where:
  K63-Ub = any of Ub-63-UBB(1-76) (F52C6.3), Ub-139-UBB(77-152) (F52C6.3), Ub-215-UBB(153-228) (F52C6.3), Homologues of Ub-63-UBC(1-76), Homologues of Ub-139-UBC(77-152), Homologues of Ub-215-UBC(153-228), Homologues of Ub-291-UBC(229-304), Homologues of Ub-367-UBC(305-380), Homologues of Ub-443-UBC(381-456), Homologues of Ub-519-UBC(457-532), Homologues of Ub-595-UBC(533-608), Homologues of Ub-671-UBC(609-684)
  Ub-63-UBB(1-76) (F52C6.3): with ubiquitinylated lysine at 63
  Ub-139-UBB(77-152) (F52C6.3): with ubiquitinylated lysine at 139
  Ub-215-UBB(153-228) (F52C6.3): with ubiquitinylated lysine at 215
  Homologues of Ub-63-UBC(1-76) = any of ubq-1 {ubiquitinylated lysine at 63}, ubq-2 {ubiquitinylated lysine at 63}
  Homologues of Ub-139-UBC(77-152) = any of ubq-1 {ubiquitinylated lysine at 139}, ubq-2 {ubiquitinylated lysine at 139}
  Homologues of Ub-215-UBC(153-228) = any of ubq-1 {ubiquitinylated lysine at 215}, ubq-2 {ubiquitinylated lysine at 215}
  Homologues of Ub-291-UBC(229-304) = any of ubq-1 {ubiquitinylated lysine at 291}, ubq-2 {ubiquitinylated lysine at 291}
  Homologues of Ub-367-UBC(305-380) = any of ubq-1 {ubiquitinylated lysine at 367}, ubq-2 {ubiquitinylated lysine at 367}
  Homologues of Ub-443-UBC(381-456) = any of ubq-1 {ubiquitinylated lysine at 443}, ubq-2 {ubiquitinylated lysine at 443}
  Homologues of Ub-519-UBC(457-532) = any of ubq-1 {ubiquitinylated lysine at 519}, ubq-2 {ubiquitinylated lysine at 519}
  Homologues of Ub-595-UBC(533-608) = any of ubq-1 {ubiquitinylated lysine at 595}, ubq-2 {ubiquitinylated lysine at 595}
  Homologues of Ub-671-UBC(609-684) = any of ubq-1 {ubiquitinylated lysine at 671}, ubq-2 {ubiquitinylated lysine at 671}
References, PMID: 22909820, 12183636, 12353037

Members (4): F52C6.3, rpn-11, ubq-1, ubq-2